Chromatin organisation > nucleosome remodeling > other chromatin remodeling activities > SMARCAL1-like group
Manihot esculenta, MapMan bin assignment (MapMan store resource 540)

Identifier: 12.4.8.4
Parent bin: Chromatin organisation > nucleosome remodeling > other chromatin remodeling activities
Child terms with annotated genes: Chromatin organisation > nucleosome remodeling > other chromatin remodeling activities > SMARCAL1-like group > chromatin remodeling factor (SMARCAL1) (2)

Chromatin organisation > nucleosome remodeling > other chromatin remodeling activities > SMARCAL1-like group > chromatin remodeling factor (SMARCAL1) (2):
LOC110611365 LOC110617292
